One subsystem of Path2Models BMID000000142240, a genome-scale metabolic model of Ajellomyces capsulata (strain NAm1 / WU24): 2 reactions and 2 genes.
The model assigns no subsystems; reactions are grouped by the KEGG pathway of their KEGG reaction, so a group may be only a fragment of its pathway. Arrows are two-way because the pipeline did not curate directions.

1. (N-Acetylneuraminyl)-galactosylglucosylceramide N-acetylgalactosaminyltransferase, EC 2.4.1.165, 2.4.1.92
   H(+) + UDP + beta-D-GalNAc-(1->4)-[alpha-Neu5Ac-(2->3)]-beta-D-Gal-(1->4)-beta-D-Glc-(1<->1')-Cer ⇌ UDP-N-acetyl-alpha-D-galactosamine + alpha-N-acetylneuraminyl-(2->3)-alpha-D-galactosyl-(1->4)-beta-D-glucosyl-(1<->1)-ceramide  (intracellular)
   Genes: HCAG_05925 or HCAG_06040

2. N-Acetyl-D-galactosaminyl-(N-acetylneuraminyl)-D-galactosyl-D- glucosylceramide N-acetylhexosaminohydrolase, EC 3.2.1.52
   H2O + beta-D-GalNAc-(1->4)-[alpha-Neu5Ac-(2->3)]-beta-D-Gal-(1->4)-beta-D-Glc-(1<->1')-Cer ⇌ N-acetyl-D-galactosamine + alpha-N-acetylneuraminyl-(2->3)-alpha-D-galactosyl-(1->4)-beta-D-glucosyl-(1<->1)-ceramide  (intracellular)
   Genes: HCAG_05925 or HCAG_06040

Subsystem: Glycosphingolipid biosynthesis - ganglio series